16S rRNA modification in Anseongella ginsenosidimutans Gsoil 524

Genome GCF_008033235.1 (Bacteroidota); 9 of 16 orthologous groups present.

- RsmA, 16S rRNA A1518 and A1519 N6-dimethyltransferase RsmA/KsgA/DIM1 (COG0030; EC 2.1.1.182): FRZ59_RS07415 (WP_132129295.1, 257 aa)
- RsmB, 16S rRNA C967 or C1407 C5-methylase, RsmB/RsmF family (COG0144; EC 2.1.1.176): FRZ59_RS10485 (WP_132130188.1, 387 aa)
- RsmD, 16S rRNA G966 N2-methylase RsmD (COG0742; EC 2.1.1.171): FRZ59_RS12690 (WP_132128816.1, 187 aa)
- RsmE, 16S rRNA U1498 N3-methylase RsmE (COG1385; EC 2.1.1.193): FRZ59_RS04685 (WP_132128152.1, 242 aa)
- RsmG, 16S rRNA G527 N7-methylase RsmG (COG0357; EC 2.1.1.170): FRZ59_RS13810 (WP_132128415.1, 207 aa)
- RsmI, 16S rRNA C1402 (ribose-2'-O) methylase RsmI (COG0313; EC 2.1.1.198): FRZ59_RS01730 (WP_132127588.1, 228 aa), FRZ59_RS06480 (WP_132130107.1, 238 aa)
- RimM, 16S rRNA maturation factor RimM (COG0806): FRZ59_RS03860 (WP_158640519.1, 157 aa)
- RsuA, 16S rRNA U516 or 23S rRNA U2605 pseudouridylate synthase RsuA (COG1187; EC 5.4.99.19): FRZ59_RS08120 (WP_132129422.1, 408 aa)
- YbeY, 16S rRNA maturation RNase YbeY (COG0319): FRZ59_RS03985 (WP_132128030.1, 146 aa)
Not found in this genome: RsmC (COG2813), RmsH (COG0275), IMP4 (COG2136), Nop10 (COG2260), Tsr3 (COG2042), GAR1 (COG3277), RlmE (COG0293)
